Organism: Chara braunii
Source: MapMan bin assignment (PLAZA 5.0)

Component SF3B1 (2):
CBR_g21841, CBR_g38933

Component SF3B2 (1):
CBR_g29963

Component SF3B3 (1):
CBR_g32401

Component SF3B4 (1):
CBR_g39039

Component SF3B5 (1):
CBR_g8906

Component SF3B6 (1):
CBR_g501

MapMan bin: RNA processing > pre-mRNA splicing > U2-type-intron-specific major spliceosome > U2 small nuclear ribonucleoprotein particle (snRNP) > splicing factor 3B complex
Identifier: 16.2.1.2.4
Parent bin: RNA processing > pre-mRNA splicing > U2-type-intron-specific major spliceosome > U2 small nuclear ribonucleoprotein particle (snRNP)
Child terms with annotated genes: RNA processing > pre-mRNA splicing > U2-type-intron-specific major spliceosome > U2 small nuclear ribonucleoprotein particle (snRNP) > splicing factor 3B complex > component SF3B1 (2); RNA processing > pre-mRNA splicing > U2-type-intron-specific major spliceosome > U2 small nuclear ribonucleoprotein particle (snRNP) > splicing factor 3B complex > component SF3B2 (1); RNA processing > pre-mRNA splicing > U2-type-intron-specific major spliceosome > U2 small nuclear ribonucleoprotein particle (snRNP) > splicing factor 3B complex > component SF3B3 (1); RNA processing > pre-mRNA splicing > U2-type-intron-specific major spliceosome > U2 small nuclear ribonucleoprotein particle (snRNP) > splicing factor 3B complex > component SF3B4 (1); RNA processing > pre-mRNA splicing > U2-type-intron-specific major spliceosome > U2 small nuclear ribonucleoprotein particle (snRNP) > splicing factor 3B complex > component SF3B5 (1); RNA processing > pre-mRNA splicing > U2-type-intron-specific major spliceosome > U2 small nuclear ribonucleoprotein particle (snRNP) > splicing factor 3B complex > component SF3B6 (1)
